Aromatic Compounds Degradation, Toluene Pathway in Alteribacillus bidgolensis P4B CCM 7963 CECT 7998 DSM 25260 IBRC M 10614 KCTC 13821
Subsystem of EMBL GEMs Alteribacillus bidgolensis P4B CCM 7963 CECT 7998 DSM 25260 IBRC M 10614 KCTC 13821, a genome-scale metabolic model of Alteribacillus bidgolensis P4B CCM 7963 CECT 7998 DSM 25260 IBRC M 10614 KCTC 13821. It holds 4 reactions and 3 genes.
The model file names no subsystems; reactions are grouped by the subsystem or pathway that their identifiers have in BiGG, VMH, KEGG or MetaCyc, so a group may be only a fragment of its pathway.

1. Catechol 2 3 dioxygenase, EC 1.13.11.2
   O2 + Catechol → 2-Hydroxymuconate semialdehyde  (cytosol)

2. 2 Hydroxymuconate semialdehyde, EC 1.2.1.85
   H2O + NAD+ + 2-Hydroxymuconate semialdehyde → 3 H+ + NADH + 2-Hydroxymuconate  (cytosol)
   Genes: WP_091585856.1

3. 4 oxalocrotonate tautomerase, EC 5.3.2.6
   2-Hydroxymuconate ⇌ 4-oxalocrotonate  (cytosol)
   Genes: WP_091585864.1

4. 4 oxalocrotonate decarboxylase
   H+ + 4-oxalocrotonate → CO2 + 2-Oxopent-4-enoate  (cytosol)
   Genes: WP_091584748.1

Genes: WP_091584748.1, WP_091585864.1, WP_091585856.1